L-serine biosynthesis in Paenibacillus agaridevorans

Class: Amino-acid biosynthesis. Proteins placed by automatic annotation (unreviewed entries).

Sub-pathway: L-serine from 3-phospho-D-glycerate
Step 1 of 3: phosphoglycerate dehydrogenase (EC 1.1.1.95); 2-oxoglutarate reductase (EC 1.1.1.399). Genes: PAT3040_06607 (A0A2R5EYL2), PAT3040_06928 (A0A2R5EZW4)
  (2R)-3-phosphoglycerate + NAD(+) = 3-phosphooxypyruvate + NADH + H(+) [RHEA:12641]
  (R)-2-hydroxyglutarate + NAD(+) = 2-oxoglutarate + NADH + H(+) [RHEA:49612]
Step 2 of 3: phosphoserine transaminase (EC 2.6.1.52). Genes: serC (PAT3040_01053, A0A2R5EIT8)
  O-phospho-L-serine + 2-oxoglutarate = 3-phosphooxypyruvate + L-glutamate [RHEA:14329]
  4-(phosphooxy)-L-threonine + 2-oxoglutarate = (R)-3-hydroxy-2-oxo-4-phosphooxybutanoate + L-glutamate [RHEA:16573]
